Regulon: LOC105167706 targets
Species: Sesamum indicum
Database: PlantRegMap
Product: homeobox-leucine zipper protein HAT5
Method: promoter motif matches that lie in conserved elements or pass the FunTFBS conservation filter

Targets with a functional binding site (FunTFBS) (6):
LOC105155771, LOC105156920, LOC105158943, LOC105166974, LOC105170649, LOC105176763

Targets with a motif in a conserved element (11):
LOC105163776, LOC105175082, LOC105174794, LOC105177901, LOC105159210, ndhG, ndhD, LOC105167428, LOC105166689, LOC105162736, LOC105167241
